Organism: Caenorhabditis elegans
EC: 6.1.1.7

Function:
Catalyzes the attachment of alanine to tRNA(Ala) in a two-step reaction: alanine is first activated by ATP to form Ala-AMP and then transferred to the acceptor end of tRNA(Ala). Also edits incorrectly charged tRNA(Ala) via its editing domain.

Reactions catalysed:
Adenosine triphosphate + L-Alanine + tRNA(Ala) => Adenosine monophosphate + Pyrophosphate + L-Alanyl-tRNA(Ala)

Enzyme or complex: Alanine--tRNA ligase, mitochondrial (Alanine--tRNA ligase, cytoplasmic, aars-2, UniProt Q17371)